# Protein homeostasis > autophagy > nucleation complexes > regulatory component VPS30/ATG6

Organism: Prasinoderma coloniale
Source: MapMan bin assignment (PLAZA 5.0)

Genes assigned to this bin (1):
- PRCOL_00007095

Identifier: 19.3.2.2
Parent bin: Protein homeostasis > autophagy > nucleation complexes
